Organism: Commensalibacter melissae. Proteins placed by automatic annotation (unreviewed entries).

Member: glycine hydroxymethyltransferase (EC 2.1.2.1); D-alanine 2-hydroxymethyltransferase (EC 2.1.2.7). Genes: glyA (DK869_05450, A0A318MX55)
  (6R)-5,10-methylene-5,6,7,8-tetrahydrofolate + glycine + H2O = (6S)-5,6,7,8-tetrahydrofolate + L-serine [RHEA:15481]
  (6R)-5,10-methylene-5,6,7,8-tetrahydrofolate + D-alanine + H2O = 2-methylserine + (6S)-5,6,7,8-tetrahydrofolate [RHEA:10064]
Member: methenyltetrahydrofolate cyclohydrolase (EC 3.5.4.9); methylenetetrahydrofolate dehydrogenase (NADP(+)) (EC 1.5.1.5). Genes: folD (DK869_05705, A0A318NBJ8)
  (6R)-5,10-methenyltetrahydrofolate + H2O = (6R)-10-formyltetrahydrofolate + H(+) [RHEA:23700]
  (6R)-5,10-methylene-5,6,7,8-tetrahydrofolate + NADP(+) = (6R)-5,10-methenyltetrahydrofolate + NADPH [RHEA:22812]
Other members. Genes: DK869_05720 (A0A318MW49)

Pathway: tetrahydrofolate interconversion (one-carbon metabolism) in Commensalibacter melissae.
